dZTP biosynthesis in Roseitalea porphyridii
Subsystem of Roseitalea-porphyridii (paromita98/RECONSTRUCTION-OF-GENOME-SCALE-METABOLIC-MODEL), a genome-scale metabolic model of Roseitalea porphyridii. It holds 31 reactions and 4 genes.

1. NAD+ phosphohydrolase (rxn00076_c0), EC 3.6.1.9, 3.6.1.19
   H2O + NAD -> 2 H+ + AMP + Nicotinamide ribonucleotide  (cytosol)
   Genes: NZ_CP036532_1_2759122_2758496

2. ATP:2'-deoxy-5-hydroxymethylcytidine-5'-diphosphate phosphotransferase (rxn00107_c0), EC 2.7.4.6
   ATP + 2'-Deoxy-5-hydroxymethylcytidine-5'-diphosphate <-> ADP + 2'-Deoxy-5-hydroxymethylcytidine-5'-triphosphate  (cytosol)
   Genes: NZ_CP036532_1_1356073_1356492

3. ATP:UDP phosphotransferase (rxn00117_c0), EC 2.7.4.6
   ATP + UDP <-> ADP + UTP  (cytosol)
   Genes: NZ_CP036532_1_1356073_1356492

4. Uridine triphosphate pyrophosphohydrolase (rxn00463_c0), EC 3.6.1.9, 3.6.1.19
   H2O + UTP -> PPi + 2 H+ + UMP  (cytosol)
   Genes: NZ_CP036532_1_2759122_2758496

5. FAD nucleotidohydrolase (rxn00121_c0), EC 3.6.1.9, 3.6.1.19
   H2O + FAD -> 2 H+ + AMP + FMN  (cytosol)
   Genes: NZ_CP036532_1_2759122_2758496

6. UDP-glucose glucophosphohydrolase (rxn00212_c0), EC 3.6.1.9, 3.6.1.19
   H2O + UDP-glucose -> 2 H+ + UMP + Glucose-1-phosphate  (cytosol)
   Genes: NZ_CP036532_1_2759122_2758496

7. ATP:GDP phosphotransferase (rxn00237_c0), EC 2.7.4.6
   ATP + GDP <-> ADP + GTP  (cytosol)
   Genes: NZ_CP036532_1_1356073_1356492

8. ATP:nucleoside-diphosphate phosphotransferase (rxn00238_c0), EC 2.7.4.6
   ATP + NDP <-> ADP + NTP  (cytosol)
   Genes: NZ_CP036532_1_1356073_1356492

9. GTP diphosphohydrolase (diphosphate-forming) (rxn00301_c0), EC 3.6.1.9, 3.6.1.19
   H2O + GTP -> PPi + 2 H+ + GMP  (cytosol)
   Genes: NZ_CP036532_1_2759122_2758496

10. ATP:GMP phosphotransferase (rxn00239_c0), EC 2.7.4.8
   H+ + ATP + GMP <-> ADP + GDP  (cytosol)
   Genes: NZ_CP036532_1_1342878_1343513

11. 3'-phosphoadenylyl-sulfate sulfohydrolase (rxn00359_c0), EC 3.6.1.9, 3.6.1.19
   H2O + 3-phosphoadenylylsulfate -> 2 H+ + Adenosine 3-5-bisphosphate + Sulfate  (cytosol)
   Genes: NZ_CP036532_1_2759122_2758496

12. ATP:CDP phosphotransferase (rxn00409_c0), EC 2.7.4.6
   ATP + CDP <-> ADP + CTP  (cytosol)
   Genes: NZ_CP036532_1_1356073_1356492

13. ATP:IDP phosphotransferase (rxn00515_c0), EC 2.7.4.6
   ATP + IDP <-> ADP + ITP  (cytosol)
   Genes: NZ_CP036532_1_1356073_1356492

14. Inosine 5'-triphosphate pyrophosphohydrolase (rxn00514_c0), EC 3.6.1.9, 3.6.1.19
   H2O + ITP -> PPi + 2 H+ + IMP  (cytosol)
   Genes: NZ_CP036532_1_2759122_2758496

15. N6-(1,2-dicarboxyethyl)AMP AMP-lyase (fumarate-forming) (rxn00800_c0), EC 4.3.2.2
   Adenylosuccinate <-> AMP + Fumarate  (cytosol)
   Genes: NZ_CP036532_1_2113436_2114725

16. 1-(5'-Phosphoribosyl)-5-amino-4-(N-succinocarboxamide)-imidazole AMP-lyase (rxn03136_c0), EC 4.3.2.2
   SAICAR <-> H+ + Fumarate + AICAR  (cytosol)
   Genes: NZ_CP036532_1_2113436_2114725

17. ATP:dADP phosphotransferase (rxn00839_c0), EC 2.7.4.6
   ATP + dADP <-> ADP + dATP  (cytosol)
   Genes: NZ_CP036532_1_1356073_1356492

18. ATP:dTDP phosphotransferase (rxn01512_c0), EC 2.7.4.6
   ATP + dTDP <-> ADP + TTP  (cytosol)
   Genes: NZ_CP036532_1_1356073_1356492

19. ATP:dCDP phosphotransferase (rxn01673_c0), EC 2.7.4.6
   ATP + dCDP <-> ADP + dCTP  (cytosol)
   Genes: NZ_CP036532_1_1356073_1356492

20. ATP:dUDP phosphotransferase (rxn01678_c0), EC 2.7.4.6
   ATP + dUDP <-> ADP + dUTP  (cytosol)
   Genes: NZ_CP036532_1_1356073_1356492

21. dUTP nucleotidohydrolase (rxn01519_c0), EC 3.6.1.9, 3.6.1.19
   H2O + dUTP -> PPi + 2 H+ + dUMP  (cytosol)
   Genes: NZ_CP036532_1_2759122_2758496

22. XTP pyrophosphohydrolase (rxn01962_c0), EC 3.6.1.9, 3.6.1.19
   H2O + XTP -> PPi + 2 H+ + XMP  (cytosol)
   Genes: NZ_CP036532_1_2759122_2758496

23. Deamino-NAD+ nucleotidohydrolase (rxn02154_c0), EC 3.6.1.9, 3.6.1.19
   H2O + Deamido-NAD -> 2 H+ + AMP + Nicotinate ribonucleotide  (cytosol)
   Genes: NZ_CP036532_1_2759122_2758496

24. Dephospho-CoA nucleotidohydrolase (rxn02176_c0), EC 3.6.1.9, 3.6.1.19
   H2O + Dephospho-CoA -> 2 H+ + AMP + Phosphopantetheine  (cytosol)
   Genes: NZ_CP036532_1_2759122_2758496

25. ATP:dIDP phosphotransferase (rxn02517_c0), EC 2.7.4.6
   ATP + dIDP <-> ADP + dITP  (cytosol)
   Genes: NZ_CP036532_1_1356073_1356492

26. 2'-Deoxyinosine-5'-triphosphate pyrophosphohydrolase (rxn02518_c0), EC 3.6.1.9, 3.6.1.19
   H2O + dITP -> PPi + 2 H+ + dIMP  (cytosol)
   Genes: NZ_CP036532_1_2759122_2758496

27. Dinucleotide nucleotidohydrolase (rxn05763_c0), EC 3.6.1.9, 3.6.1.19
   H2O + Dinucleotide -> 2 Mononucleotide  (cytosol)
   Genes: NZ_CP036532_1_2759122_2758496

28. inosine triphosphate pyrophosphatase (rxn11771_c0), EC 3.6.1.9, 3.6.1.19
   H2O + 6-Thioinosine-5'-triphosphate -> PPi + H+ + 6-Thioinosine 5'-monophosphate  (cytosol)
   Genes: NZ_CP036532_1_2759122_2758496

29. 2'-Deoxyguanosine 5'-triphosphate diphosphohydrolase (rxn01351_c0), EC 3.6.1.9, 3.6.1.19
   H2O + dGTP -> PPi + 2 H+ + dGMP  (cytosol)
   Genes: NZ_CP036532_1_2759122_2758496

30. ATP:(d)GMP phosphotransferase (rxn01509_c0), EC 2.7.4.8
   H+ + ATP + dGMP <-> ADP + dGDP  (cytosol)
   Genes: NZ_CP036532_1_1342878_1343513

31. ATP:dGDP phosphotransferase (rxn01353_c0), EC 2.7.4.6
   ATP + dGDP <-> ADP + dGTP  (cytosol)
   Genes: NZ_CP036532_1_1356073_1356492

Genes: NZ_CP036532_1_2759122_2758496, NZ_CP036532_1_1356073_1356492, NZ_CP036532_1_1342878_1343513, NZ_CP036532_1_2113436_2114725